D-Glutamine and D-glutamate metabolism in Photobacterium phosphoreum
Subsystem of Photobacterium_phosphoreum_S22_bc18__testmultiplegenomes.RAST.fbamodel (TheMEMOLab/SalmonMicrobialGenomeAtlas_SMGA), a genome-scale metabolic model of Photobacterium phosphoreum. It holds 3 reactions and 3 genes.
The model file names no subsystems; reactions are grouped by the subsystem or pathway that their identifiers have in BiGG, VMH, KEGG or MetaCyc, so a group may be only a fragment of its pathway.

1. UDP-N-acetylmuramate:L-alanine ligase (ADP-forming), EC 6.3.2.8
   ATP + L-Alanine + UDP-MurNAc -> ADP + Phosphate + H+ + UDP-N-acetylmuramoyl-L-alanine  (cytosol_0)
   Genes: Photobacterium_phosphoreum_S22_bc18__testmultiplegenomes.RAST.CDS.2221

2. UDP-N-acetylmuramoyl-L-alanine:D-glutamate ligase(ADP-forming), EC 6.3.2.9
   ATP + D-Glutamate + UDP-N-acetylmuramoyl-L-alanine -> ADP + Phosphate + H+ + UDP-N-acetylmuramoyl-L-alanyl-D-glutamate  (cytosol_0)
   Genes: Photobacterium_phosphoreum_S22_bc18__testmultiplegenomes.RAST.CDS.2224

3. glutamate racemase, EC 5.1.1.3
   L-Glutamate <-> D-Glutamate  (cytosol_0)
   Genes: Photobacterium_phosphoreum_S22_bc18__testmultiplegenomes.RAST.CDS.2734

Genes: Photobacterium_phosphoreum_S22_bc18__testmultiplegenomes.RAST.CDS.2221, Photobacterium_phosphoreum_S22_bc18__testmultiplegenomes.RAST.CDS.2224, Photobacterium_phosphoreum_S22_bc18__testmultiplegenomes.RAST.CDS.2734